Organism: Eucalyptus grandis
Source: MapMan bin assignment (PLAZA 5.0)

Genes assigned to this bin (5):
- Eucgr.A01064
- LOC104418084 (threonine--tRNA ligase, mitochondrial 1)
- LOC104433554 (threonine--tRNA ligase, mitochondrial 1)
- LOC104434863 (threonine--tRNA ligase, chloroplastic/mitochondrial 2)
- Eucgr.I00127

MapMan bin: Protein biosynthesis > aminoacyl-tRNA synthetase activities > threonine-tRNA ligase
Identifier: 17.2.19
Parent bin: Protein biosynthesis > aminoacyl-tRNA synthetase activities
